Organism: Homo sapiens
Evidence: text mining, prediction, high-throughput screens or automatic expansion of pathway diagrams; not curated as such by hand

Text-mined or predicted regulation:
- Transcription factors without a cited paper, each regulates transcription of [this gene product]: EP300, NANOG, SP1, TAF1, TAF7, TBP, TCF12, USF1 [ENCODE-distal]; FOS [PAZAR, DoRothEA confidence D]; HINFP, ZNF83 [ReMap, DoRothEA confidence D]

Target: NXF3
Identifier: Q9H4D5
Protein name: Nuclear RNA export factor 3